MapMan bin: Cytoskeleton organisation > actin and tubulin folding > CCT chaperonin folding complex > subunit gamma (CCT3)
Species: Chenopodium quinoa
Database: MapMan bin assignment (MapMan store resource 546)
Identifier: 20.3.1.3
Parent bin: Cytoskeleton organisation > actin and tubulin folding > CCT chaperonin folding complex

Genes assigned to this bin (2):
- aur62000573-ra
- aur62006927-ra
